L-arginine biosynthesis in Devosia crocina

Class: Amino-acid biosynthesis. Proteins placed by automatic annotation (unreviewed entries).

Sub-pathway: N(2)-acetyl-L-ornithine from L-glutamate
Step 1 of 4: amino-acid N-acetyltransferase (EC 2.3.1.1); glutamate N-acetyltransferase (EC 2.3.1.35). Genes: argJ (SAMN05216456_2702, A0A1I7NQQ9)
  L-glutamate + acetyl-CoA = N-acetyl-L-glutamate + CoA + H(+) [RHEA:24292]
  N(2)-acetyl-L-ornithine + L-glutamate = N-acetyl-L-glutamate + L-ornithine [RHEA:15349]
Step 2 of 4: acetylglutamate kinase (EC 2.7.2.8). Genes: argB (SAMN05216456_0474, A0A1I7N0P9)
  N-acetyl-L-glutamate + ATP = N-acetyl-L-glutamyl 5-phosphate + ADP [RHEA:14629]
Step 3 of 4: N-acetyl-gamma-glutamyl-phosphate reductase (EC 1.2.1.38). Genes: argC (SAMN05216456_2977, A0A1I7NSA2)
  N-acetyl-L-glutamate 5-semialdehyde + phosphate + NADP(+) = N-acetyl-L-glutamyl 5-phosphate + NADPH + H(+) [RHEA:21588]
Step 4 of 4: acetylornithine transaminase (EC 2.6.1.11). Genes: argD (SAMN05216456_3295, A0A1I7NUM1)
  N(2)-acetyl-L-ornithine + 2-oxoglutarate = N-acetyl-L-glutamate 5-semialdehyde + L-glutamate [RHEA:18049]

Sub-pathway: carbamoyl phosphate from bicarbonate
Step 1 of 1: carbamoyl-phosphate synthase (glutamine-hydrolyzing) (EC 6.3.5.5). Genes: carA (SAMN05216456_0897, A0A1I7N5S5)
  hydrogencarbonate + L-glutamine + 2 ATP + H2O = carbamoyl phosphate + L-glutamate + 2 ADP + phosphate + 2 H(+) [RHEA:18633]
  L-glutamine + H2O = L-glutamate + NH4(+) [RHEA:15889]
Step 1 of 1: carbamoyl-phosphate synthase (glutamine-hydrolyzing) (EC 6.3.5.5); carbamoyl-phosphate synthase (ammonia) (EC 6.3.4.16). Genes: carB (SAMN05216456_0879, A0A1I7N5M0)
  hydrogencarbonate + L-glutamine + 2 ATP + H2O = carbamoyl phosphate + L-glutamate + 2 ADP + phosphate + 2 H(+) [RHEA:18633]
  hydrogencarbonate + NH4(+) + 2 ATP = carbamoyl phosphate + 2 ADP + phosphate + 2 H(+) [RHEA:18029]

Sub-pathway: L-arginine from L-ornithine and carbamoyl phosphate
Step 2 of 3: argininosuccinate synthase (EC 6.3.4.5). Genes: argG (SAMN05216456_2995, A0A1I7NSK5)
  L-citrulline + L-aspartate + ATP = 2-(N(omega)-L-arginino)succinate + AMP + diphosphate + H(+) [RHEA:10932]
Step 3 of 3: argininosuccinate lyase (EC 4.3.2.1). Genes: argH (SAMN05216456_2720, A0A1I7NQZ6)
  2-(N(omega)-L-arginino)succinate = fumarate + L-arginine [RHEA:24020]
